Transport, Outer Membrane Porin in Riemerella anatipestifer ATCC 11845 DSM 15868
Subsystem of EMBL GEMs Riemerella anatipestifer ATCC 11845 DSM 15868, a genome-scale metabolic model of Riemerella anatipestifer ATCC 11845 DSM 15868. It holds 56 reactions and 4 genes.
The model file names no subsystems; reactions are grouped by the subsystem or pathway that their identifiers have in BiGG, VMH, KEGG or MetaCyc, so a group may be only a fragment of its pathway.

- 4-Hydroxy-benzyl alcohol [extracellular space] <-> 4-Hydroxy-benzyl alcohol [periplasm]. 4-hydroxy-benzyl alcohol transport via diffusion (extracellular to periplasm), encoded by RIEAN_RS00400 [WP_004919189_1] or RIEAN_RS02425 [WP_004920166_1].
- Acetate [extracellular space] <-> Acetate [periplasm]. Acetate transport via diffusion (extracellular to periplasm), encoded by RIEAN_RS00400 [WP_004919189_1] or RIEAN_RS02425 [WP_004920166_1].
- N-Acetyl-D-glucosamine(anhydrous)N-Acetylmuramic acid [extracellular space] <-> N-Acetyl-D-glucosamine(anhydrous)N-Acetylmuramic acid [periplasm]. GlcNAc-anhMurNAc transport via diffusion (extracellular to periplasm), no gene assigned.
- Arsenite [extracellular space] <-> Arsenite [periplasm]. Arsenite transport via diffusion (extracellular to periplasm), no gene assigned.
- Butyrate (n-C4:0) [extracellular space] <-> Butyrate (n-C4:0) [periplasm]. Butyrate transport via diffusion (extracellular to periplasm), encoded by RIEAN_RS00400 [WP_004919189_1] or RIEAN_RS02425 [WP_004920166_1].
- Calcium [extracellular space] <-> Calcium [periplasm]. Calcium (Ca+2) transport via diffusion (extracellular to periplasm) (EC 3.6.3.8), encoded by RIEAN_RS00400 [WP_004919189_1] or RIEAN_RS02425 [WP_004920166_1].
- Cadmium [extracellular space] <-> Cadmium [periplasm]. Cadmium (Cd+2) transport via diffusion (extracellular to periplasm), encoded by RIEAN_RS00400 [WP_004919189_1] or RIEAN_RS02425 [WP_004920166_1].
- Chloride [extracellular space] <-> Chloride [periplasm]. Chloride (Cl-1) transport via diffusion (extracellular to periplasm), encoded by RIEAN_RS00400 [WP_004919189_1] or RIEAN_RS02425 [WP_004920166_1].
- CO2 [extracellular space] <-> CO2 [periplasm]. CO2 transport via diffusion (extracellular to periplasm), encoded by RIEAN_RS00400 [WP_004919189_1] or RIEAN_RS02425 [WP_004920166_1].
- Co2+ [extracellular space] <-> Co2+ [periplasm]. Cobalt (Co+2) transport via diffusion (extracellular to periplasm), encoded by RIEAN_RS00400 [WP_004919189_1] or RIEAN_RS02425 [WP_004920166_1].
- Cu2+ [extracellular space] <-> Cu2+ [periplasm]. Copper (Cu+2) transport via diffusion (extracellular to periplasm), encoded by RIEAN_RS00400 [WP_004919189_1] or RIEAN_RS02425 [WP_004920166_1].
- Cu+ [extracellular space] <-> Cu+ [periplasm]. Copper (Cu+1) transport via diffusion (extracellular to periplasm), encoded by RIEAN_RS00400 [WP_004919189_1] or RIEAN_RS02425 [WP_004920166_1].
- D-Alanine [extracellular space] <-> D-Alanine [periplasm]. D-Alanine transport via diffusion (extracellular to periplasm), no gene assigned.
- D Arabinose [extracellular space] <-> D Arabinose [periplasm]. D-arabinose transport via diffusion (extracellular to periplasm), encoded by RIEAN_RS05945 [WP_013447013_1].
- Deoxyguanosine [extracellular space] <-> Deoxyguanosine [periplasm]. Deoxyguanosine transport via diffusion (extracellular to periplasm), no gene assigned.
- Deoxyinosine [extracellular space] <-> Deoxyinosine [periplasm]. Deoxyinosine transport via diffusion (extracellular to periplasm), no gene assigned.
- Ethanol [extracellular space] <-> Ethanol [periplasm]. Ethanol transport via diffusion (extracellular to periplasm), encoded by RIEAN_RS00400 [WP_004919189_1] or RIEAN_RS02425 [WP_004920166_1].
- Fe2+ [extracellular space] <-> Fe2+ [periplasm]. Iron (II) transport via diffusion (extracellular to periplasm), encoded by RIEAN_RS00400 [WP_004919189_1] or RIEAN_RS02425 [WP_004920166_1].
- Fe3+ [extracellular space] <-> Fe3+ [periplasm]. Iron (III) transport via diffusion (extracellular to periplasm), encoded by RIEAN_RS00400 [WP_004919189_1] or RIEAN_RS02425 [WP_004920166_1].
- Formate [extracellular space] <-> Formate [periplasm]. Formate transport via diffusion (extracellular to periplasm), encoded by RIEAN_RS00400 [WP_004919189_1] or RIEAN_RS02425 [WP_004920166_1].
- Sn-Glycero-3-phosphoethanolamine [extracellular space] <-> Sn-Glycero-3-phosphoethanolamine [periplasm]. Glycero-3-phosphoethanolamine transport via diffusion (extracellular to periplasm), no gene assigned.
- D-Glucuronate [extracellular space] <-> D-Glucuronate [periplasm]. D-glucuronat transport via diffusion (extracellular to periplasm), encoded by RIEAN_RS00400 [WP_004919189_1] or RIEAN_RS02425 [WP_004920166_1].
- L-Glutamine [extracellular space] <-> L-Glutamine [periplasm]. L-glutamine transport via diffusion (extracellular to periplasm), no gene assigned.
- Glycerol [extracellular space] <-> Glycerol [periplasm]. Glycerol transport via diffusion (extracellular to periplasm), encoded by RIEAN_RS00400 [WP_004919189_1] or RIEAN_RS02425 [WP_004920166_1].
- Guanosine [extracellular space] <-> Guanosine [periplasm]. Guanosine transport via diffusion (extracellular to periplasm), no gene assigned.
- Reduced glutathione [extracellular space] <-> Reduced glutathione [periplasm]. Glutathione transport via diffusion (extracellular to periplasm), no gene assigned.
- H2O [extracellular space] <-> H2O [periplasm]. H2O transport via diffusion (extracellular to periplasm), encoded by RIEAN_RS00400 [WP_004919189_1] or RIEAN_RS02425 [WP_004920166_1] or RIEAN_RS02880 [WP_013446845_1] (can also be spontaneous).
- Hydrogen sulfide [extracellular space] <-> Hydrogen sulfide [periplasm]. H2s transport via diffusion (extracellular to periplasm), no gene assigned.
- H2 [extracellular space] <-> H2 [periplasm]. Hydrogen transport via diffusion (extracellular to periplasm), encoded by RIEAN_RS00400 [WP_004919189_1] or RIEAN_RS02425 [WP_004920166_1].
- H+ [extracellular space] <-> H+ [periplasm]. Proton transport via diffusion (extracellular to periplasm), encoded by RIEAN_RS00400 [WP_004919189_1] or RIEAN_RS02425 [WP_004920166_1].
- Hexanoate (n-C6:0) [extracellular space] <-> Hexanoate (n-C6:0) [periplasm]. Hexanoate transport via diffusion (extracellular to periplasm), no gene assigned.
- L-Isoleucine [extracellular space] <-> L-Isoleucine [periplasm]. L-isoleucine transport via diffusion (extracellular to periplasm), encoded by RIEAN_RS00400 [WP_004919189_1] or RIEAN_RS02425 [WP_004920166_1].
- Potassium [extracellular space] <-> Potassium [periplasm]. Potassium transport via diffusion (extracellular to periplasm), encoded by RIEAN_RS00400 [WP_004919189_1] or RIEAN_RS02425 [WP_004920166_1].
- L-alanine-L-glutamate [extracellular space] <-> L-alanine-L-glutamate [periplasm]. L-alanyl-L-glutamate transport via diffusion (extracellular to periplasm), no gene assigned.
- L-Leucine [extracellular space] <-> L-Leucine [periplasm]. L-leucine transport via diffusion (extracellular to periplasm), encoded by RIEAN_RS00400 [WP_004919189_1] or RIEAN_RS02425 [WP_004920166_1].
- Methanol [extracellular space] <-> Methanol [periplasm]. Methanol transport via diffusion (extracellular to periplasm), encoded by RIEAN_RS00400 [WP_004919189_1] or RIEAN_RS02425 [WP_004920166_1].
- Magnesium [extracellular space] <-> Magnesium [periplasm]. Magnesium (Mg+2) transport via diffusion (extracellular to periplasm), encoded by RIEAN_RS00400 [WP_004919189_1] or RIEAN_RS02425 [WP_004920166_1].
- Mn2+ [extracellular space] <-> Mn2+ [periplasm]. Manganese (Mn+2) transport via diffusion (extracellular to periplasm), encoded by RIEAN_RS00400 [WP_004919189_1] or RIEAN_RS02425 [WP_004920166_1].
- Sodium [extracellular space] <-> Sodium [periplasm]. Sodium transport via diffusion (extracellular to periplasm), encoded by RIEAN_RS00400 [WP_004919189_1] or RIEAN_RS02425 [WP_004920166_1].
- Ammonium [extracellular space] <-> Ammonium [periplasm]. Ammonia transport via diffusion (extracellular to periplasm), encoded by RIEAN_RS00400 [WP_004919189_1] or RIEAN_RS02425 [WP_004920166_1] (can also be spontaneous).
- Nickel [extracellular space] <-> Nickel [periplasm]. Nickel transport via diffusion (extracellular to periplasm), encoded by RIEAN_RS00400 [WP_004919189_1] or RIEAN_RS02425 [WP_004920166_1].
- NMN [extracellular space] <-> NMN [periplasm]. NMN transport via diffusion (extracellular to periplasm), no gene assigned.
- Nitrite [extracellular space] <-> Nitrite [periplasm]. Nitrite transport via diffusion (extracellular to periplasm), encoded by RIEAN_RS00400 [WP_004919189_1] or RIEAN_RS02425 [WP_004920166_1].
- Nitrate [extracellular space] <-> Nitrate [periplasm]. Nitrate transport via diffusion (extracellular to periplasm), encoded by RIEAN_RS00400 [WP_004919189_1] or RIEAN_RS02425 [WP_004920166_1].
- Phosphate [extracellular space] <-> Phosphate [periplasm]. Phosphate transport via diffusion (extracellular to periplasm), encoded by RIEAN_RS00400 [WP_004919189_1] or RIEAN_RS02425 [WP_004920166_1].
- Propionate (n-C3:0) [extracellular space] <-> Propionate (n-C3:0) [periplasm]. Propionate transport via diffusion, encoded by RIEAN_RS00400 [WP_004919189_1] or RIEAN_RS02425 [WP_004920166_1].
- L-Prolinylglycine [extracellular space] <-> L-Prolinylglycine [periplasm]. L-Prolinylglycine transport via diffusion (extracellular to periplasm), no gene assigned.
- Putrescine [extracellular space] <-> Putrescine [periplasm]. Putrescine transport via diffusion (extracellular to periplasm), no gene assigned.
- Pyruvate [extracellular space] <-> Pyruvate [periplasm]. Pyruvate transport via diffusion (extracellular to periplasm), encoded by RIEAN_RS00400 [WP_004919189_1] or RIEAN_RS02425 [WP_004920166_1].
- D-Ribose [extracellular space] <-> D-Ribose [periplasm]. Ribose transport via diffusion (extracellular to periplasm), no gene assigned.
- Sulfite [extracellular space] <-> Sulfite [periplasm]. Sulfite transport via diffusion (extracellular to periplasm), encoded by RIEAN_RS00400 [WP_004919189_1] or RIEAN_RS02425 [WP_004920166_1].
- Sulfate [extracellular space] <-> Sulfate [periplasm]. Sulfate transport via diffusion (extracellular to periplasm), encoded by RIEAN_RS00400 [WP_004919189_1] or RIEAN_RS02425 [WP_004920166_1].
- D-tartrate [extracellular space] <-> D-tartrate [periplasm]. D-tartrate transport via diffusion (extracellular to periplasm), no gene assigned.
- Thiosulfate [extracellular space] <-> Thiosulfate [periplasm]. Thiosulfate transport via diffusion (extracellular to periplasm), encoded by RIEAN_RS00400 [WP_004919189_1] or RIEAN_RS02425 [WP_004920166_1].
- L-Valine [extracellular space] <-> L-Valine [periplasm]. L-valine transport via diffusion (extracellular to periplasm), encoded by RIEAN_RS00400 [WP_004919189_1] or RIEAN_RS02425 [WP_004920166_1].
- Zinc [extracellular space] <-> Zinc [periplasm]. Zinc (Zn+2) transport via diffusion (extracellular to periplasm), encoded by RIEAN_RS00400 [WP_004919189_1] or RIEAN_RS02425 [WP_004920166_1].